Biotin biosynthesis in Metschnikowia aff. pulcherrima

Class: Cofactor biosynthesis. Proteins placed by automatic annotation (unreviewed entries).

Other members. Genes: MPUL0D02270 (METSCH_D02270, A0A4P6XTG4)
